Protein homeostasis > proteolysis > metallopeptidase activities > carboxypeptidase activities > M14-class carboxypeptidase (SOL)
Lactuca sativa, MapMan bin assignment (PLAZA 5.0)

Identifier: 19.4.5.7.2
Parent bin: Protein homeostasis > proteolysis > metallopeptidase activities > carboxypeptidase activities

Genes assigned to this bin (1):
- Lsat_1_v5_gn_1_5181
